Organism: Chenopodium quinoa

Inferred computationally, by protein orthology, from the curated rice pathway; names of forms and residue numbers follow that pathway's proteins.

Steps (the source gives no order):

(1) isochorismate synthase, plastid
CRSM => isochorismate
Takes place in: plastid stroma
Catalysed by: Homologues of isochorismate synthase 1 (LOC_OS09G19734.1), isochorismate synthase activity (EC 5.4.4.2)
Where:
  CRSM = chorismic acid
  isochorismate = isochorismic acid
  Homologues of isochorismate synthase 1 (LOC_OS09G19734.1) = any of LOC110712032, LOC110727059

(2) 4-(2'-carboxyphenyl)-4-oxobutyryl-CoA->coenzyme A+1,4-dihydroxy-2-naphthoate
4-(2'-carboxyphenyl)-4-oxobutyryl-CoA [cytoplasm] => CoA-SH [plastid stroma] + 1,4-dihydroxy-2-naphthoate [plastid stroma]
Catalysed by: Homologues of enoyl-CoA hydratase/isomerase family protein (LOC_OS01G47350.1) [plastid stroma]
Where:
  CoA-SH = coenzyme A(4-)
  1,4-dihydroxy-2-naphthoate = 1,4-dihydroxy-2-naphthoic acid
  Homologues of enoyl-CoA hydratase/isomerase family protein (LOC_OS01G47350.1) = any of LOC110712610, LOC110710603

Genes (4): LOC110710603, LOC110712032, LOC110712610, LOC110727059

These steps make up the pathway: Phylloquinone biosynthesis
Plant Reactome R-CQI-1119498; GO: phylloquinone biosynthetic process (GO:0042372)

Parent pathway: Cofactor biosyntheses